Organism: Archangium gephyra DSM 2261, genome GCF_001027285.1 (Myxococcota); 1 of 7 orthologous groups of one pathway present.

- NqrB, Na+-transporting NADH:ubiquinone oxidoreductase, subunit NqrB (COG1805; EC 7.2.1.1): AA314_RS05945 (WP_053066134.1, 283 aa)
Not found in this genome: NqrA (COG1726), NqrC (COG2869), NqrD (COG1347), NqrE (COG2209), NqrF (COG2871), NqrM (COG2991)

Pathway or system: Na+-translocating NADH dehydrogenase.
